Photobacterium_phosphoreum_S49_bc44__testmultiplegenomes.RAST.fbamodel (TheMEMOLab/SalmonMicrobialGenomeAtlas_SMGA): Glutathione metabolism
Organism: Photobacterium phosphoreum
7 reactions and 19 genes.
The model file names no subsystems; reactions are grouped by the subsystem or pathway that their identifiers have in BiGG, VMH, KEGG or MetaCyc, so a group may be only a fragment of its pathway.

1. gamma-L-Glutamyl-L-cysteine:glycine ligase (ADP-forming), EC 6.3.2.3
   ATP + Glycine + gamma-Glutamylcysteine => ADP + Phosphate + GSH + H+  (cytosol_0)
   Genes: Photobacterium_phosphoreum_S49_bc44__testmultiplegenomes.RAST.CDS.971 or Photobacterium_phosphoreum_S49_bc44__testmultiplegenomes.RAST.CDS.2410 or Photobacterium_phosphoreum_S49_bc44__testmultiplegenomes.RAST.CDS.970

2. gamma-L-Glutamyl-L-cysteinyl-glycine:spermidine amidase, EC 3.5.1.-, 3.5.1.78
   H2O + Glutathionylspermidine <=> GSH + Spermidine  (cytosol_0)
   Genes: Photobacterium_phosphoreum_S49_bc44__testmultiplegenomes.RAST.CDS.49 or Photobacterium_phosphoreum_S49_bc44__testmultiplegenomes.RAST.CDS.50

3. glutathione gamma glutamylaminopeptidase, EC 2.3.2.2, 3.4.19.13
   H2O + GSH <=> L-Glutamate + Cys-Gly  (cytosol_0)
   Genes: Photobacterium_phosphoreum_S49_bc44__testmultiplegenomes.RAST.CDS.1794

4. L-Glutamate:L-cysteine gamma-ligase (ADP-forming), EC 6.3.2.2
   ATP + L-Glutamate + L-Cysteine => ADP + Phosphate + H+ + gamma-Glutamylcysteine  (cytosol_0)
   Genes: Photobacterium_phosphoreum_S49_bc44__testmultiplegenomes.RAST.CDS.2505 or Photobacterium_phosphoreum_S49_bc44__testmultiplegenomes.RAST.CDS.2504 or Photobacterium_phosphoreum_S49_bc44__testmultiplegenomes.RAST.CDS.2503

5. L cysteinylglycine dipeptidase, EC 3.4.11.1, 3.4.11.2, 3.4.11.23
   H2O + Cys-Gly <=> Glycine + L-Cysteine  (cytosol_0)
   Genes: Photobacterium_phosphoreum_S49_bc44__testmultiplegenomes.RAST.CDS.2582 or Photobacterium_phosphoreum_S49_bc44__testmultiplegenomes.RAST.CDS.232 or (Photobacterium_phosphoreum_S49_bc44__testmultiplegenomes.RAST.CDS.1488 or Photobacterium_phosphoreum_S49_bc44__testmultiplegenomes.RAST.CDS.4148) or (Photobacterium_phosphoreum_S49_bc44__testmultiplegenomes.RAST.CDS.1227 or Photobacterium_phosphoreum_S49_bc44__testmultiplegenomes.RAST.CDS.1228 or Photobacterium_phosphoreum_S49_bc44__testmultiplegenomes.RAST.CDS.1229 or Photobacterium_phosphoreum_S49_bc44__testmultiplegenomes.RAST.CDS.1226)

6. glutathione:NADP+ oxidoreductase, EC 1.6.4.2, 1.8.1.7
   NADP + 2 GSH <=> NADPH + H+ + Oxidized glutathione  (cytosol_0)
   Genes: Photobacterium_phosphoreum_S49_bc44__testmultiplegenomes.RAST.CDS.1969 or Photobacterium_phosphoreum_S49_bc44__testmultiplegenomes.RAST.CDS.1970

7. gamma-L-Glutamyl-L-cysteinyl-glycine:spermidine ligase (ADP-forming), EC 6.3.1.8, 6.3.1.9
   ATP + GSH + Spermidine => ADP + Phosphate + H+ + Glutathionylspermidine  (cytosol_0)
   Genes: Photobacterium_phosphoreum_S49_bc44__testmultiplegenomes.RAST.CDS.50 or Photobacterium_phosphoreum_S49_bc44__testmultiplegenomes.RAST.CDS.49